Prephenate biosynthesis in Acanthamoeba castellanii str. Neff

Class: Metabolic intermediate biosynthesis. Proteins placed by automatic annotation (unreviewed entries).

Other members. Genes: ACA1_081100 (L8HE69)
